# RNA processing > pre-mRNA splicing > U2-type-intron-specific major spliceosome > U2 small nuclear ribonucleoprotein particle (snRNP)

Organism: Beta vulgaris
Source: MapMan bin assignment (PLAZA 5.0)

RNA processing > pre-mRNA splicing > U2-type-intron-specific major spliceosome > U2 small nuclear ribonucleoprotein particle (snRNP) > protein factor (U2A) (1):
EL10Ac2g02403

RNA processing > pre-mRNA splicing > U2-type-intron-specific major spliceosome > U2 small nuclear ribonucleoprotein particle (snRNP) > snRNP-associated protein (SR140) (1):
EL10Ac7g17340

RNA processing > pre-mRNA splicing > U2-type-intron-specific major spliceosome > U2 small nuclear ribonucleoprotein particle (snRNP) > U2AF pre-RNA splicing auxiliary factor heterodimer (6):
EL10Ac7g16999, EL10Ac6g14918, EL10Ac9g21357, EL10Ac7g16830, EL10Ac9g21070, EL10Ac8g20355

RNA processing > pre-mRNA splicing > U2-type-intron-specific major spliceosome > U2 small nuclear ribonucleoprotein particle (snRNP) > protein factor (U2B) (1):
EL10Ac7g15874

RNA processing > pre-mRNA splicing > U2-type-intron-specific major spliceosome > U2 small nuclear ribonucleoprotein particle (snRNP) > splicing factor 3A complex (3):
EL10Ac2g04712, EL10Ac3g05301, EL10Ac7g16690

RNA processing > pre-mRNA splicing > U2-type-intron-specific major spliceosome > U2 small nuclear ribonucleoprotein particle (snRNP) > splicing factor 3B complex (8):
EL10Ac6g14921, EL10Ac2g03470, EL10Ac9g21533, EL10Ac1g00766, EL10Ac8g20333, EL10Ac3g04993, EL10Ac5g12840, EL10Ac1g00935

RNA processing > pre-mRNA splicing > U2-type-intron-specific major spliceosome > U2 small nuclear ribonucleoprotein particle (snRNP) > pre-mRNA splicing factor (PHF5) (1):
EL10Ac1g00657

RNA processing > pre-mRNA splicing > U2-type-intron-specific major spliceosome > U2 small nuclear ribonucleoprotein particle (snRNP) > pre-mRNA splicing factor (SPF30) (1):
EL10Ac6g13990

RNA processing > pre-mRNA splicing > U2-type-intron-specific major spliceosome > U2 small nuclear ribonucleoprotein particle (snRNP) > pre-mRNA splicing factor (SPF31) (1):
EL10Ac7g16288

RNA processing > pre-mRNA splicing > U2-type-intron-specific major spliceosome > U2 small nuclear ribonucleoprotein particle (snRNP) > pre-mRNA splicing factor (SFPS/DRT111) (1):
EL10Ac8g19576

RNA processing > pre-mRNA splicing > U2-type-intron-specific major spliceosome > U2 small nuclear ribonucleoprotein particle (snRNP) > pre-mRNA splicing factor (SF1) (1):
EL10Ac6g15036

Identifier: 16.2.1.2
Parent bin: RNA processing > pre-mRNA splicing > U2-type-intron-specific major spliceosome
Child terms with annotated genes: RNA processing > pre-mRNA splicing > U2-type-intron-specific major spliceosome > U2 small nuclear ribonucleoprotein particle (snRNP) > protein factor (U2A) (1); RNA processing > pre-mRNA splicing > U2-type-intron-specific major spliceosome > U2 small nuclear ribonucleoprotein particle (snRNP) > snRNP-associated protein (SR140) (1); RNA processing > pre-mRNA splicing > U2-type-intron-specific major spliceosome > U2 small nuclear ribonucleoprotein particle (snRNP) > U2AF pre-RNA splicing auxiliary factor heterodimer (6); RNA processing > pre-mRNA splicing > U2-type-intron-specific major spliceosome > U2 small nuclear ribonucleoprotein particle (snRNP) > protein factor (U2B) (1); RNA processing > pre-mRNA splicing > U2-type-intron-specific major spliceosome > U2 small nuclear ribonucleoprotein particle (snRNP) > splicing factor 3A complex (3); RNA processing > pre-mRNA splicing > U2-type-intron-specific major spliceosome > U2 small nuclear ribonucleoprotein particle (snRNP) > splicing factor 3B complex (8); RNA processing > pre-mRNA splicing > U2-type-intron-specific major spliceosome > U2 small nuclear ribonucleoprotein particle (snRNP) > pre-mRNA splicing factor (PHF5) (1); RNA processing > pre-mRNA splicing > U2-type-intron-specific major spliceosome > U2 small nuclear ribonucleoprotein particle (snRNP) > pre-mRNA splicing factor (SPF30) (1); RNA processing > pre-mRNA splicing > U2-type-intron-specific major spliceosome > U2 small nuclear ribonucleoprotein particle (snRNP) > pre-mRNA splicing factor (SPF31) (1); RNA processing > pre-mRNA splicing > U2-type-intron-specific major spliceosome > U2 small nuclear ribonucleoprotein particle (snRNP) > pre-mRNA splicing factor (SFPS/DRT111) (1); RNA processing > pre-mRNA splicing > U2-type-intron-specific major spliceosome > U2 small nuclear ribonucleoprotein particle (snRNP) > pre-mRNA splicing factor (SF1) (1)
